One subsystem of EMBL GEMs endosymbiont TC1 of Trimyema compressum, a genome-scale metabolic model of endosymbiont TC1 of Trimyema compressum: 3 reactions and 2 genes.
The model file names no subsystems; reactions are grouped by the subsystem or pathway that their identifiers have in BiGG, VMH, KEGG or MetaCyc, so a group may be only a fragment of its pathway.

1. Malic enzyme (NAD), EC 1.1.1.39
   L-Malate + NAD+ => CO2 + NADH + Pyruvate  (cytosol)
   Genes: WP_088369410.1

2. Malic enzyme (NADP), EC 1.1.1.40
   L-Malate + NADP+ => CO2 + NADPH + Pyruvate  (cytosol)
   Genes: WP_088369410.1

3. Inorganic diphosphatase, EC 3.6.1.1
   H2O + Diphosphate => H+ + 2 Phosphate  (cytosol)
   Genes: WP_088369092.1

Subsystem: Anaplerotic Reactions